Organism: Bifidobacterium italicum. Proteins placed by automatic annotation (unreviewed entries).

Other members. Genes: B1400_1383 (A0A2A2EIK2)

Pathway: GDP-alpha-D-mannose biosynthesis (nucleotide-sugar biosynthesis) in Bifidobacterium italicum.
